Tetrahydrofolate interconversion in Pseudobythopirellula maris

Class: One-carbon metabolism. Proteins placed by automatic annotation (unreviewed entries).

Member: glycine hydroxymethyltransferase (EC 2.1.2.1). Genes: glyA (Mal64_12900, A0A5C5ZTP3)
  (6R)-5,10-methylene-5,6,7,8-tetrahydrofolate + glycine + H2O = (6S)-5,6,7,8-tetrahydrofolate + L-serine [RHEA:15481]
Member: methylenetetrahydrofolate reductase (NADH) (EC 1.5.1.54); methylenetetrahydrofolate reductase [NAD(P)H] (EC 1.5.1.20). Genes: metF (Mal64_38000, A0A5C5ZGK5)
  (6S)-5-methyl-5,6,7,8-tetrahydrofolate + NAD(+) = (6R)-5,10-methylene-5,6,7,8-tetrahydrofolate + NADH + H(+) [RHEA:19821]
Member: methylenetetrahydrofolate dehydrogenase (NADP(+)) (EC 1.5.1.5); methenyltetrahydrofolate cyclohydrolase (EC 3.5.4.9). Genes: folD (Mal64_20480, A0A5C5ZM82)
  (6R)-5,10-methylene-5,6,7,8-tetrahydrofolate + NADP(+) = (6R)-5,10-methenyltetrahydrofolate + NADPH [RHEA:22812]
  (6R)-5,10-methenyltetrahydrofolate + H2O = (6R)-10-formyltetrahydrofolate + H(+) [RHEA:23700]
